MapMan bin: Amino acid metabolism > degradation > proline > delta-1-pyrroline-5-carboxylate dehydrogenase
Species: Oryza brachyantha
Database: MapMan bin assignment (PLAZA 5.0)
Identifier: 4.2.3.2
Parent bin: Amino acid metabolism > degradation > proline

Genes assigned to this bin (1):
- LOC102712818 (delta-1-pyrroline-5-carboxylate dehydrogenase 12A1, mitochondrial)
